Ribosome 30S subunit in Candidatus Nanohaloarchaeota archaeon SVXNc

Genome GCA_029207735.1 (Other_Archaea); 15 of 21 orthologous groups present.

- RpsB, Ribosomal protein S2 (COG0052): SVXNc_0289 (WEL19316.1, 203 aa)
- RpsC, Ribosomal protein S3 (COG0092): SVXNc_0172 (WEL19204.1, 349 aa)
- RpsD, Ribosomal protein S4 or related protein (COG0522): SVXNc_0912 (WEL19916.1, 185 aa)
- RpsE, Ribosomal protein S5 (COG0098): SVXNc_0891 (WEL19898.1, 218 aa)
- RpsG, Ribosomal protein S7 (COG0049): SVXNc_0190 (WEL19221.1, 208 aa)
- RpsH, Ribosomal protein S8 (COG0096): SVXNc_0886 (WEL19893.1, 128 aa)
- RpsI, Ribosomal protein S9 (COG0103): SVXNc_0929 (WEL19931.1, 134 aa)
- RpsJ, Ribosomal protein S10 (COG0051): SVXNc_0185 (WEL19216.1, 102 aa)
- RpsK, Ribosomal protein S11 (COG0100): SVXNc_0913 (WEL19917.1, 127 aa)
- RpsL, Ribosomal protein S12 (COG0048): SVXNc_0191 (WEL19222.1, 140 aa)
- RpsM, Ribosomal protein S13 (COG0099): SVXNc_0911 (WEL19915.1, 159 aa)
- RpsN, Ribosomal protein S14 (COG0199): SVXNc_0885 (WEL19892.1, 75 aa)
- RpsO, Ribosomal protein S15P/S13E (COG0184): SVXNc_0163 (WEL19195.1, 146 aa)
- RpsQ, Ribosomal protein S17 (COG0186): SVXNc_0880 (WEL19887.1, 95 aa)
- RpsS, Ribosomal protein S19 (COG0185): SVXNc_0174 (WEL19206.1, 125 aa)
Not found in this genome: RpsA (COG0539), RpsF (COG0360), RpsP (COG0228), RpsR (COG0238), RpsT (COG0268), RpsU (COG0828)
